AGORA2 Proteus vulgaris NCTC401: Terpenoid backbone biosynthesis
Organism: Proteus vulgaris NCTC401
15 reactions and 9 genes.
Reactions are grouped by the subsystem they have in other AGORA2 strains.

1. 1-deoxy-D-xylulose 5-phosphate synthase (DXPS), EC 4.1.3.37
   Glyceraldehyde 3-phosphate + proton + Pyruvate → Carbon dioxide + 1-deoxy-D-xylulose 5-phosphate  (cytoplasm)
   Genes: Proteus_vulgaris_NCTC401__.RAST.CDS.2263
   MetaNetX MNXR55306

2. 1-deoxy-D-xylulose reductoisomerase, reversible (DXPRIr), EC 1.1.1.267
   1-deoxy-D-xylulose 5-phosphate + proton + Nicotinamide adenine dinucleotide phosphate - reduced ⇌ 2-C-methyl-D-erythritol 4-phosphate + Nicotinamide adenine dinucleotide phosphate  (cytoplasm)
   Genes: Proteus_vulgaris_NCTC401__.RAST.CDS.1616
   MetaNetX MNXR1818

3. 2-C-methyl-D-erythritol 4-phosphate cytidylyltransferase (MEPCT), EC 2.7.7.60
   2-C-methyl-D-erythritol 4-phosphate + CTP + proton → 4-(cytidine 5-diphospho)-2-C-methyl-D-erythritol + Diphosphate  (cytoplasm)
   Genes: Proteus_vulgaris_NCTC401__.RAST.CDS.1528
   MetaNetX MNXR69431

4. 4-(cytidine 5-diphospho)-2-C-methyl-D-erythritol kinase (CDPMEK), EC 2.7.1.148
   4-(cytidine 5-diphospho)-2-C-methyl-D-erythritol + ATP → 2-phospho-4-(cytidine 5-diphospho)-2-C-methyl-D-erythritol + ADP + proton  (cytoplasm)
   Genes: Proteus_vulgaris_NCTC401__.RAST.CDS.3174
   MetaNetX MNXR1102

5. 2-C-methyl-D-erythritol 2,4-cyclodiphosphate synthase (MECDPS), EC 4.6.1.12
   2-phospho-4-(cytidine 5-diphospho)-2-C-methyl-D-erythritol → 2-C-methyl-D-erythritol 2,4-cyclodiphosphate + CMP  (cytoplasm)
   Genes: Proteus_vulgaris_NCTC401__.RAST.CDS.1527
   MetaNetX MNXR3474

6. 2C-methyl-D-erythritol 2,4 cyclodiphosphate dehydratase (MECDPDH2), EC 1.17.7.1
   2-C-methyl-D-erythritol 2,4-cyclodiphosphate + Nicotinamide adenine dinucleotide - reduced → 1-hydroxy-2-methyl-2-(E)-butenyl 4-diphosphate + Water + Nicotinamide adenine dinucleotide  (cytoplasm)
   Genes: Proteus_vulgaris_NCTC401__.RAST.CDS.3682
   MetaNetX MNXR55700

7. 1-hydroxy-2-methyl-2-(E)-butenyl 4-diphosphate reductase (dmpp) (DMPPS), EC 1.17.1.2
   1-hydroxy-2-methyl-2-(E)-butenyl 4-diphosphate + proton + Nicotinamide adenine dinucleotide - reduced → Dimethylallyl diphosphate + Water + Nicotinamide adenine dinucleotide  (cytoplasm)
   Genes: Proteus_vulgaris_NCTC401__.RAST.CDS.2338
   MetaNetX MNXR68731

8. 4-hydroxy-3-methylbut-2-enyl diphosphate reductase (NADP), reversible (DMPPS2r), EC 1.17.1.2
   1-hydroxy-2-methyl-2-(E)-butenyl 4-diphosphate + proton + Nicotinamide adenine dinucleotide phosphate - reduced ⇌ Dimethylallyl diphosphate + Water + Nicotinamide adenine dinucleotide phosphate  (cytoplasm)
   Genes: Proteus_vulgaris_NCTC401__.RAST.CDS.2338
   MetaNetX MNXR71767

9. 1-hydroxy-2-methyl-2-(E)-butenyl 4-diphosphate reductase (ipdp) (IPDPS), EC 1.17.1.2
   1-hydroxy-2-methyl-2-(E)-butenyl 4-diphosphate + proton + Nicotinamide adenine dinucleotide - reduced → Water + Isopentenyl diphosphate + Nicotinamide adenine dinucleotide  (cytoplasm)
   Genes: Proteus_vulgaris_NCTC401__.RAST.CDS.2338
   MetaNetX MNXR55660

10. geranylgeranyltranstransferase (GGTT), EC 2.5.1.81
   2-trans,6-trans,10-trans-geranylgeranyl diphosphate(3-) + Isopentenyl diphosphate → all-trans-Pentaprenyl diphosphate + Diphosphate  (cytoplasm)
   Genes: Proteus_vulgaris_NCTC401__.RAST.CDS.369
   MetaNetX MNXR71442

11. trans-pentaprenyltranstransferase (PPTT), EC 2.5.1.90
   Isopentenyl diphosphate + all-trans-Pentaprenyl diphosphate → all-trans-Hexaprenyl diphosphate + Diphosphate  (cytoplasm)
   Genes: Proteus_vulgaris_NCTC401__.RAST.CDS.369
   MetaNetX MNXR74519

12. trans-hexaprenyltranstransferase (HEXTT), EC 2.5.1.30
   all-trans-Hexaprenyl diphosphate + Isopentenyl diphosphate → all-trans-Heptaprenyl diphosphate + Diphosphate  (cytoplasm)
   Genes: Proteus_vulgaris_NCTC401__.RAST.CDS.369
   MetaNetX MNXR69238

13. all-trans-Heptaprenyltransferase (HETT), EC 2.5.1.90
   all-trans-Heptaprenyl diphosphate + Isopentenyl diphosphate → all-trans-Octaprenyl diphosphate + Diphosphate  (cytoplasm)
   Genes: Proteus_vulgaris_NCTC401__.RAST.CDS.369
   MetaNetX MNXR74518

14. isopentenyl-diphosphateNAD(P)+ oxidoreductase (IPDPS2), EC 1.17.1.2
   1-hydroxy-2-methyl-2-(E)-butenyl 4-diphosphate + proton + Nicotinamide adenine dinucleotide phosphate - reduced → Water + Isopentenyl diphosphate + Nicotinamide adenine dinucleotide phosphate  (cytoplasm)
   Genes: Proteus_vulgaris_NCTC401__.RAST.CDS.2338
   MetaNetX MNXR57060

15. solanesyl-diphosphate:4-hydroxybenzoate nonaprenyltransferase (SDPNPT)
   4-hydroxybenzoate + all-trans-Nonaprenyl diphosphate; solanesyl diphosphate ⇌ Nonaprenyl-4-hydroxybenzoate + Diphosphate  (cytoplasm)
   Genes: Proteus_vulgaris_NCTC401__.RAST.CDS.1968

Genes: Proteus_vulgaris_NCTC401__.RAST.CDS.3174, Proteus_vulgaris_NCTC401__.RAST.CDS.2338, Proteus_vulgaris_NCTC401__.RAST.CDS.1616, Proteus_vulgaris_NCTC401__.RAST.CDS.2263, Proteus_vulgaris_NCTC401__.RAST.CDS.369, Proteus_vulgaris_NCTC401__.RAST.CDS.3682, Proteus_vulgaris_NCTC401__.RAST.CDS.1527, Proteus_vulgaris_NCTC401__.RAST.CDS.1528, Proteus_vulgaris_NCTC401__.RAST.CDS.1968